# Cationic antimicrobial peptide (CAMP) resistance - Luteimonas chenhongjianii
KEGG pathway lum01503
Organism: Luteimonas chenhongjianii (Prokaryotes > Bacteria > other Gammaproteobacteria > Luteimonas)
Derived from the reference map by orthology, which does not show that the pathway is active here.
Only part of this genome's gene assignments is listed here.
Class: Human Diseases > Drug resistance: antimicrobial

Interactions and regulation (reference wiring, genes placed by orthology):
* C18G peptide activates CNR27_00105 [phoQ].
* CNR27_00105 [phoQ] activates CNR27_00110 [phoP].
* CNR27_10735 [acrA] binds CNR27_13930 [acrB].
* CNR27_11895 [lpxA] activates KDO2-lipid A.

Genes:
* CNR27_11895: acyl-[acyl-carrier-protein]--UDP-N-acetylglucosamine O-acyltransferase [K00677; EC 2.3.1.129]
* CNR27_10735: efflux transporter periplasmic adaptor subunit [K03585]
* CNR27_03645: thiol:disulfide interchange protein [K03673; EC 1.8.4.15]
* CNR27_03650: dihydroneopterin aldolase [K03673; EC 1.8.4.15]
* CNR27_10830: peptidase S1 [K04771; EC 3.4.21.107]
* CNR27_00105: two-component sensor histidine kinase [K07637; EC 2.7.13.3]
* CNR27_00110: DNA-binding response regulator [K07660]
* CNR27_13930: multidrug transporter AcrB [K18138]
